External stimuli response > temperature > Hsp (heat-shock-responsive protein) families > Hsp70 family
Galdieria sulphuraria, MapMan bin assignment (Mercator4 X4, Ensembl Plants 39)

Identifier: 26.3.2.3
Parent bin: External stimuli response > temperature > Hsp (heat-shock-responsive protein) families
Child terms with annotated genes: External stimuli response > temperature > Hsp (heat-shock-responsive protein) families > Hsp70 family > DnaK protein (4); External stimuli response > temperature > Hsp (heat-shock-responsive protein) families > Hsp70 family > Hsp110 protein (1); External stimuli response > temperature > Hsp (heat-shock-responsive protein) families > Hsp70 family > Hsp40 Hsp70-co-chaperone (1)

External stimuli response > temperature > Hsp (heat-shock-responsive protein) families > Hsp70 family > DnaK protein (4):
- Gasu_51530 (molecular chaperone DnaK)
- Gasu_17030 (molecular chaperone DnaK)
- Gasu_16120 (molecular chaperone DnaK)
- Gasu_40400

External stimuli response > temperature > Hsp (heat-shock-responsive protein) families > Hsp70 family > Hsp110 protein (1):
Gasu_58930

External stimuli response > temperature > Hsp (heat-shock-responsive protein) families > Hsp70 family > Hsp40 Hsp70-co-chaperone (1):
Gasu_36680
